A KEGG organism pathway
Organism: Trueperella pecoris (Prokaryotes > Bacteria > Actinomycetota > Trueperella)
Projected from a reference pathway through KEGG orthologs, so not all of it need apply to this organism.

## Reaction sequence 1 (genes listed for only part of it)
Step 1: Tetrahydrofolate <=> 5,10-Methylenetetrahydrofolate. 5,10-Methylenetetrahydrofolate + Glycine + H2O <=> Tetrahydrofolate + L-Serine (R00945, EC 2.1.2.1). Catalysed by glycine hydroxymethyltransferase: HLG82_02790.
Step 2: 5,10-Methylenetetrahydrofolate <=> 5,10-Methenyltetrahydrofolate. 5,10-Methylenetetrahydrofolate + NADP+ <=> 5,10-Methenyltetrahydrofolate + NADPH (R01220, EC 1.5.1.5). Catalysed by methylenetetrahydrofolate dehydrogenase (NADP+) / methenyltetrahydrofolate cyclohydrolase: HLG82_02795.
Step 3: 5,10-Methenyltetrahydrofolate <=> 10-Formyltetrahydrofolate. 5,10-Methenyltetrahydrofolate + H2O <=> 10-Formyltetrahydrofolate + H+ (R01655, EC 3.5.4.9). Catalysed by methylenetetrahydrofolate dehydrogenase (NADP+) / methenyltetrahydrofolate cyclohydrolase: HLG82_02795.
Step 4: 10-Formyltetrahydrofolate <=> Tetrahydrofolate. Reaction R00943. No gene is listed for this step.

## Further reactions
- L-Methionine => S-Adenosyl-L-methionine. Orthophosphate + Diphosphate + S-Adenosyl-L-methionine <=> ATP + L-Methionine + H2O (R00177, EC 2.5.1.6). Catalysed by S-adenosylmethionine synthetase: HLG82_04915, HLG82_08030.
- 5,10-Methylenetetrahydrofolate <=> Dihydrofolate. dUMP + 5,10-Methylenetetrahydrofolate <=> Dihydrofolate + dTMP (R02101, EC 2.1.1.45). Catalysed by thymidylate synthase: HLG82_06905.
- Dihydrofolate <=> Tetrahydrofolate. Tetrahydrofolate + NAD+ <=> Dihydrofolate + NADH + H+ (R00936, EC 1.5.1.3). Catalysed by dihydrofolate reductase: HLG82_06910.
- Dihydrofolate <=> Tetrahydrofolate. Tetrahydrofolate + NADP+ <=> Dihydrofolate + NADPH + H+ (R00939, EC 1.5.1.3). Catalysed by dihydrofolate reductase: HLG82_06910.
- Folinic acid => 5,10-Methenyltetrahydrofolate. ATP + Folinic acid + H+ <=> ADP + Orthophosphate + 5,10-Methenyltetrahydrofolate (R02301, EC 6.3.3.2). Catalysed by 5-formyltetrahydrofolate cyclo-ligase: HLG82_00655.
- 5,10-Methenyltetrahydrofolate => Tetrahydrofolate. 5'-Phosphoribosylglycinamide + 5,10-Methenyltetrahydrofolate + H2O <=> 5'-Phosphoribosyl-N-formylglycinamide + Tetrahydrofolate (R04326, EC 2.1.2.2). Catalysed by phosphoribosylglycinamide formyltransferase 1: purN (HLG82_02520).
- 10-Formyltetrahydrofolate => Tetrahydrofolate. 10-Formyltetrahydrofolate + H2O <=> Formate + Tetrahydrofolate (R00944, EC 3.5.1.10). Catalysed by formyltetrahydrofolate deformylase: purU (HLG82_02785).
- 10-Formyltetrahydrofolate <=> Tetrahydrofolate. 10-Formyltetrahydrofolate + 5'-Phosphoribosylglycinamide <=> Tetrahydrofolate + 5'-Phosphoribosyl-N-formylglycinamide (R04325, EC 2.1.2.2). Catalysed by phosphoribosylglycinamide formyltransferase 1: purN.
- 10-Formyltetrahydrofolate <=> Tetrahydrofolate. 10-Formyltetrahydrofolate + 1-(5'-Phosphoribosyl)-5-amino-4-imidazolecarboxamide <=> Tetrahydrofolate + 1-(5'-Phosphoribosyl)-5-formamido-4-imidazolecarboxamide (R04560, EC 2.1.2.3). Catalysed by phosphoribosylaminoimidazolecarboxamide formyltransferase / IMP cyclohydrolase: purH (HLG82_02645).
- Folate => Tetrahydrofolate. Tetrahydrofolate + 2 NAD+ <=> Folate + 2 NADH + 2 H+ (R00937, EC 1.5.1.3). Catalysed by dihydrofolate reductase: HLG82_06910.
- Folate => Tetrahydrofolate. Tetrahydrofolate + 2 NADP+ <=> Folate + 2 NADPH + 2 H+ (R00940, EC 1.5.1.3). Catalysed by dihydrofolate reductase: HLG82_06910.
- Folate <=> Dihydrofolate. Dihydrofolate + NAD+ <=> Folate + NADH + H+ (R02235, EC 1.5.1.3). Catalysed by dihydrofolate reductase: HLG82_06910.
- Folate <=> Dihydrofolate. Dihydrofolate + NADP+ <=> Folate + NADPH + H+ (R02236, EC 1.5.1.3). Catalysed by dihydrofolate reductase: HLG82_06910.

## Other genes on the map
- lpdA (HLG82_05445): dihydrolipoyl dehydrogenase [K00382; EC 1.8.1.4]

The pathway described above: One carbon pool by folate - Trueperella pecoris
KEGG pathway tpec00670
Class: Metabolism > Metabolism of cofactors and vitamins
